NAD Metabolism in Herbaspirillum hiltneri N3
Subsystem of EMBL GEMs Herbaspirillum hiltneri N3, a genome-scale metabolic model of Herbaspirillum hiltneri N3. It holds 4 reactions and 3 genes.
The model file names no subsystems; reactions are grouped by the subsystem or pathway that their identifiers have in BiGG, VMH, KEGG or MetaCyc, so a group may be only a fragment of its pathway.

- ATP + Deamino-NAD+ + L-Glutamine + H2O → AMP + L-Glutamate + H+ + Nicotinamide adenine dinucleotide + Diphosphate in the cytosol. Nicotinate-mononucleotide adenylyltransferase (EC 6.3.5.1), encoded by WP_053196002.1 or WP_053196817.1.
- H2O + NMN → Phosphate + N Ribosylnicotinamide C11H15N2O5 in the cytosol. Nicotinamide ribonucleotide phosphohydrolase (EC 3.1.3.5), encoded by WP_053195299.1.
- H+ + Nicotinate + Alpha-D-Ribose 1-phosphate → Phosphate + Nicotinate D-ribonucleoside in the cytosol. Nucleotide phosphatase (EC 2.4.2.1), no gene assigned.
- ATP + Nicotinate D-ribonucleoside → ADP + H+ + Nicotinate D-ribonucleotide in the cytosol. Nicotinate D-ribonucleotide synthase (ATP) (EC 2.7.1.173), encoded by WP_053195299.1.

Genes: WP_053196002.1, WP_053196817.1, WP_053195299.1